# Mplkip
Organism: Mus musculus (translated from human by orthology)
Evidence: text mining, prediction, high-throughput screens or automatic expansion of pathway diagrams; not curated as such by hand
Identifier: Q9D011
Protein name: M-phase-specific PLK1-interacting protein

Text-mined or predicted regulation:
- Transcription factors without a cited paper, each regulates transcription of Mplkip: Cebpa, Egr1, Ets1, Hnf4a, Stat1 [PAZAR, DoRothEA confidence D]; Ctcf [ENCODE-proximal, HOCOMOCO, PAZAR, DoRothEA confidence C]